XMP biosynthesis via de novo pathway in Alkalibacillus haloalkaliphilus

Class: Purine metabolism. Proteins placed by automatic annotation (unreviewed entries).

Sub-pathway: XMP from IMP
Step 1 of 1: IMP dehydrogenase (EC 1.1.1.205). Genes: guaB (AHA02nite_22970, A0A511W706)
  IMP + NAD(+) + H2O = XMP + NADH + H(+) [RHEA:11708]
